Pathway: Protein processing in endoplasmic reticulum - Argopecten irradians (bay scallop)
KEGG pathway airr04141
Organism: Argopecten irradians (bay scallop) (Eukaryotes > Animals > other Protostomes > Mollusks)
The steps and any description are KEGG's general ones. This genome's genes are matched to them by orthology.
Class: Genetic Information Processing > Folding, sorting and degradation

The endoplasmic reticulum (ER) is a subcellular organelle where proteins are folded with the help of lumenal chaperones. Newly synthesized peptides enter the ER via the sec61 pore and are glycosylated. Correctly folded proteins are packaged into transport vesicles that shuttle them to the Golgi complex. Misfolded proteins are retained within the ER lumen in complex with molecular chaperones. Proteins that are terminally misfolded bind to BiP and are directed toward degradation through the proteasome in a process called ER-associated degradation (ERAD). Accumulation of misfolded proteins in the ER causes ER stress and activates a signaling pathway called the unfolded protein response (UPR). In certain severe situations, however, the protective mechanisms activated by the UPR are not sufficient to restore normal ER function and cells die by apoptosis.

Interactions and regulation (reference wiring, genes placed by orthology):
- 138336228 [SEC13]/138323966 [SEC31] binds 138318053 [SEC23]/138323925 [SEC24] and 138323378 [SAR1]/138323734 [SAR1].
- 138325889 [PREB] activates 138323378 [SAR1]/138323734 [SAR1].
- 138318531 [ERO1L] activates 138323625 [PDIA1] group (138323625 [PDIA1], 138314651 [PDIA4], 138309829 [PDIA6], 138332264 [ERP29], 138309840 [TXNDC5]).
- 138336221 [BCAP31] binds the complex of 138315137 [SSR1] group (138315137 [SSR1], 138333876 [SSR2], 138318810 [SSR3], 138304828 [SSR4]) + 138336127 [SEC61A]/138310342 [SEC61B].
- 138335790 [SVIP] inhibits 138318353 [UBXN1_4] group (138318353 [UBXN1_4], 138321594 [UBXN1_4], 138336926 [UBXN6], 138323107 [UBXN8], 138329108 [NSFL1C]) and 138323635 [NPLOC4].
- 138335790 [SVIP] binds 138325910 [VCP].
- 138318353 [UBXN1_4] group binds 138325910 [VCP].
- 138323635 [NPLOC4] binds 138325910 [VCP] and 138331226 [UFD1].
- 138335378 [EIF2AK3] activates 138324923 [EIF2S1] by phosphorylation.
- 138314684 [WFS1]/138314853 [WFS1] inhibits 138321529 [ATF6B].
- 138322907 [ERN1] activates 138321566 [TRAF2].
- 138321566 [TRAF2] activates 138334835 [MAP3K5].
- 138334835 [MAP3K5] activates 138321289 [MAP2K7].
- 138321289 [MAP2K7] activates 138322942 [JNK].
- 138329565 [BAX]/138307601 [BAK] activates 138314189 [CAPN1]/138329990 [CAPN2].

Genes:
- 138336127: protein transport protein Sec61 subunit alpha [K10956]
- 138310342: protein transport protein Sec61 subunit beta-like [K09481]
- 138319252: translocation protein SEC62-like isoform X1 [K12275]
- 138334790: translocation protein SEC63 homolog [K09540]
- 138336083: dolichyl-diphosphooligosaccharide--protein glycosyltransferase subunit 1-like [K12666]
- 138309499: dolichyl-diphosphooligosaccharide--protein glycosyltransferase subunit 2-like [K12667]
- 138320119: dolichyl-diphosphooligosaccharide--protein glycosyltransferase 48 kDa subunit-like [K12670]
- 138309431: dolichyl-diphosphooligosaccharide--protein glycosyltransferase subunit STT3A isoform X1 [K07151; EC 2.4.99.18]
- 138320628: dolichyl-diphosphooligosaccharide--protein glycosyltransferase subunit STT3B-like [K07151; EC 2.4.99.18]
- 138328014: tumor suppressor candidate 3-like [K19478]
- 138321582: oligosaccharyltransferase complex subunit ostc-B-like [K26501]
- 138332974: keratinocyte-associated protein 2-like [K28202]
- 138334976: mannosyl-oligosaccharide glucosidase-like [K01228; EC 3.2.1.106]
- 138318875: ribosome-binding protein 1-like isoform X1 [K14000]
- 138335147: nucleotide exchange factor SIL1-like [K14001]
- 138317801: hypoxia up-regulated protein 1-like isoform X1 [K09486]
- 138320840: endoplasmic reticulum chaperone BiP-like [K09490; EC 5.6.1.10]
- 138320841: endoplasmic reticulum chaperone BiP-like [K09490; EC 5.6.1.10]
- 138320842: endoplasmic reticulum chaperone BiP-like [K09490; EC 5.6.1.10]
- 138320843: endoplasmic reticulum chaperone BiP-like [K09490; EC 5.6.1.10]
- 138310799: dnaJ homolog subfamily B member 11-like [K09517]
- 138314291: dnaJ homolog subfamily C member 1-like isoform X1 [K09521]
- 138308166: dnaJ homolog subfamily C member 3-like [K09523]
- 138310198: dnaJ homolog subfamily C member 10-like [K09530; EC 1.8.4.-]
- 138318152: neutral alpha-glucosidase AB-like isoform X1 [K05546; EC 3.2.1.207]
- 138324744: glucosidase 2 subunit beta-like isoform X1 [K08288]
- 138313661: calnexin-like [K08054]
- 138327985: calnexin-like isoform X1 [K08054]
- 138333726: protein disulfide-isomerase A3-like [K08056; EC 5.3.4.1]
- 138325165: calreticulin-like [K08057]
- 138330441: mannosyl-oligosaccharide 1,2-alpha-mannosidase IA-like [K01230; EC 3.2.1.113]
- 138320845: endoplasmic reticulum mannosyl-oligosaccharide 1,2-alpha-mannosidase-like isoform X1 [K23741; EC 3.2.1.209]
- 138335098: vesicular integral-membrane protein VIP36-like [K10082]
- 138306765: protein ERGIC-53-like [K10080]
- 138325889: guanine nucleotide-exchange factor SEC12-like [K14003]
- 138323378: small COPII coat GTPase SAR1-like isoform X1 [K07953; EC 3.6.5.-]
- 138323734: small COPII coat GTPase SAR1-like [K07953; EC 3.6.5.-]
- 138336228: protein SEC13 homolog [K14004]
- 138323966: protein transport protein Sec31A-like isoform X1 [K14005]
- 138318053: protein transport protein Sec23A-like isoform X1 [K14006]
- 138323925: protein transport protein Sec24C-like isoform X1 [K14007]
- 138306927: UDP-glucose:glycoprotein glucosyltransferase 1-like [K11718; EC 2.4.1.-]
- 138335939: ER degradation-enhancing alpha-mannosidase-like protein 1 [K10084]
- 138330421: ER degradation-enhancing alpha-mannosidase-like protein 2 [K10085]
- 138321503: ER degradation-enhancing alpha-mannosidase-like protein 3 [K10086]
- 138323625: protein disulfide-isomerase-like [K09580; EC 5.3.4.1]
- 138314651: protein disulfide-isomerase A4-like [K09582; EC 5.3.4.1]
- 138309829: protein disulfide-isomerase A6 homolog isoform X1 [K09584; EC 5.3.4.1]
- 138332264: endoplasmic reticulum resident protein 29-like [K09586]
- 138309840: thioredoxin domain-containing protein 5-like [K13984; EC 5.3.4.1]
- 138318531: ERO1-like protein alpha [K10950; EC 1.8.4.-]
- 138318912: endoplasmic reticulum lectin 1-like [K14008]
- 138315137: translocon-associated protein subunit alpha-like [K13249]
- 138333876: translocon-associated protein subunit beta-like [K13250]
- 138318810: translocon-associated protein subunit gamma-like [K13251]
- 138304828: translocon-associated protein subunit delta-like [K04571]
- 138336221: B-cell receptor-associated protein 31-like [K14009]
- 138309719: translocating chain-associated membrane protein 1-like 1 [K14010]
- 138316375: derlin-1-like [K11519]
- 138331960: derlin-2-like [K13989]
- 138318353: UBX domain-containing protein 1-like [K24348]
- 138321594: UBX domain-containing protein 4-like [K24348]
- 138336926: UBX domain-containing protein 6-like [K14011]
- 138323107: UBX domain-containing protein 8-like isoform X1 [K24351]
- 138329108: NSFL1 cofactor p47-like [K14012]
- 138335790: small VCP/p97-interacting protein-like [K14014]
- 138325910: transitional endoplasmic reticulum ATPase isoform X1 [K13525]
- 138323635: nuclear protein localization protein 4 homolog isoform X1 [K14015]
- 138331226: ubiquitin recognition factor in ER-associated degradation protein 1-like isoform X1 [K14016]
- 138315201: heat shock protein 68-like [K03283]
- 138316138: heat shock protein 68-like [K03283]
- 138316139: heat shock protein 68-like [K03283]
- 138321065: heat shock cognate 71 kDa protein-like [K03283]
- 138321066: heat shock cognate 71 kDa protein-like [K03283]
- 138321067: heat shock cognate 71 kDa protein [K03283]
- 138325121: heat shock protein 70 B2-like [K03283]
- 138327385: heat shock protein 70 A1-like [K03283]
- 138305901: dnaJ homolog subfamily A member 1-like [K09502]
- 138314074: dnaJ homolog subfamily A member 2-like [K09503]
- 138316714: dnaJ homolog subfamily A member 2-like [K09503]
- 138322686: dnaJ homolog subfamily B member 14-like [K09518]
- 138332623: dnaJ homolog subfamily B member 14-like [K09518]
- 138330395: dnaJ homolog subfamily C member 5-like isoform X1 [K09525]
- 138318190: heat shock protein HSP 90-beta-like [K04079]
- 138317506: BAG family molecular chaperone regulator 1-like [K09555]
- 138325226: BAG family molecular chaperone regulator 2-like [K09556]
- 138330371: hsp70-binding protein 1-like [K09562]
- 138321137: heat shock protein Hsp-16.1/Hsp-16.11-like [K09542]
- 138304870: ubiquitin thioesterase OTU1-like [K13719; EC 3.1.2.-]
- 138324915: phospholipase A-2-activating protein-like [K14018]
- 138325985: UV excision repair protein RAD23 homolog A-like [K10839]
- 138334072: ubiquilin-1-like [K04523]
- 138333200: peptide-N(4)-(N-acetyl-beta- glucosaminyl)asparagine amidase-like [K01456; EC 3.5.1.52]
- 138318551: ataxin-3-like [K11863; EC 3.4.22.-]
- 138316018: ubiquitin conjugation factor E4 B-like [K10597; EC 2.3.2.27]
- 138335378: eukaryotic translation initiation factor 2-alpha kinase 3-like isoform X1 [K08860; EC 2.7.11.1]
- 138324923: eukaryotic translation initiation factor 2 subunit 1-like [K03237]
- 138321529: cyclic AMP-dependent transcription factor ATF-6 beta-like [K09049]
- 138314684: wolframin-like [K14020]
- 138314853: wolframin-like [K14020]
- 138315813: membrane-bound transcription factor site-1 protease-like [K08653; EC 3.4.21.112]
- 138304589: membrane-bound transcription factor site-2 protease-like isoform X1 [K07765; EC 3.4.24.85]
- 138322907: serine/threonine-protein kinase/endoribonuclease IRE1-like [K08852; EC 2.7.11.1, 3.1.26.-]
- 138321566: TNF receptor-associated factor 2-like [K03173; EC 2.3.2.27]
- 138334835: mitogen-activated protein kinase kinase kinase 15-like isoform X1 [K04426; EC 2.7.11.25]
- 138321289: dual specificity mitogen-activated protein kinase kinase 7-like [K04431; EC 2.7.12.2]
- 138322942: stress-activated protein kinase JNK-like [K04440; EC 2.7.11.24]
- 138329565: apoptosis regulator BAX-like [K02159]
- 138307601: bcl-2 homologous antagonist/killer-like isoform X1 [K14021]
- 138314189: calpain-2 catalytic subunit-like isoform X1 [K01367; EC 3.4.22.52]
- 138329990: LOW QUALITY PROTEIN: calpain-2 catalytic subunit-like [K03853; EC 3.4.22.53]
- 138315174: E3 ubiquitin-protein ligase MARCHF6-like [K10661; EC 2.3.2.27]
- 138335184: polycystin-1-like protein 3 [K10578; EC 2.3.2.23]
- 138320264: ubiquitin-conjugating enzyme E2 J2-like [K04554; EC 2.3.2.23]
- 138331546: probable ubiquitin-conjugating enzyme E2 7 [K10575; EC 2.3.2.23]
- 138311205: ubiquitin-conjugating enzyme E2 G2 [K04555; EC 2.3.2.23]
- 138319605: uncharacterized protein [K10601; EC 2.3.2.27]
- 138335259: E3 ubiquitin-protein ligase synoviolin A-like [K10601; EC 2.3.2.27]
- 138332019: E3 ubiquitin-protein ligase RNF185-like [K10666; EC 2.3.2.27]
- 138317658: selenoprotein S-like isoform X1 [K14025]
- 138319319: uncharacterized protein isoform X1 [K14026]
- 138316104: E3 ubiquitin-protein ligase AMFR-like [K10636; EC 2.3.2.36]
- 138322859: E3 ubiquitin-protein ligase CHIP-like [K09561; EC 2.3.2.27]
- 138323243: ubiquitin-conjugating enzyme E2 D1-like [K06689; EC 2.3.2.23]
- 138323426: ubiquitin-conjugating enzyme E2-17 kDa isoform X1 [K06689; EC 2.3.2.23]
- 138323927: uncharacterized protein isoform X1 [K06689; EC 2.3.2.23]
- 138323928: uncharacterized protein isoform X1 [K06689; EC 2.3.2.23]
- 138323929: ubiquitin-conjugating enzyme E2 D4-like [K06689; EC 2.3.2.23]
- 138323930: LOW QUALITY PROTEIN: ubiquitin-conjugating enzyme E2 D4-like [K06689; EC 2.3.2.23]
- 138323931: ubiquitin-conjugating enzyme E2-17 kDa-like isoform X1 [K06689; EC 2.3.2.23]
- 138324097: ubiquitin-conjugating enzyme E2 D2-like [K06689; EC 2.3.2.23]
- 138324857: E3 ubiquitin-protein ligase parkin-like [K04556; EC 2.3.2.31]
- 138327994: E3 ubiquitin-protein ligase RBX1-like [K03868; EC 2.3.2.32]
- 138320822: cullin-1-like [K03347]
- 138329311: S-phase kinase-associated protein 1 [K03094]
